Pathway: Teichoic acid biosynthesis - Romboutsia sp. CE17
KEGG pathway roc00552
Organism: Romboutsia sp. CE17 (Prokaryotes > Bacteria > Clostridia > Romboutsia)
Genes are placed on KEGG's reference pathway by orthology. The organism may not use every step.
Class: Metabolism > Glycan biosynthesis and metabolism

[Reactions]
CDP-choline + (FucNAc4N)1 (GalNAc)2 (Glc)1 (Rib-ol)1 (P)1 (PP-Und)1 => (Cho)1 (FucNAc4N)1 (GalNAc)2 (Glc)1 (Rib-ol)1 (P)2 (PP-Und)1. CDP-choline + G13199 <=> CMP + G13200 (R12821, EC 2.7.8.-). Catalysed by lipopolysaccharide cholinephosphotransferase: HF520_10445.
di-trans,poly-cis-Undecaprenyl diphosphate => di-trans,poly-cis-Undecaprenyl phosphate. di-trans,poly-cis-Undecaprenyl diphosphate + H2O <=> di-trans,poly-cis-Undecaprenyl phosphate + Orthophosphate (R05627, EC 3.6.1.27). Catalysed by undecaprenyl-diphosphatase: HF520_00185, HF520_08655.
UDP-D-glucose + 1,2-Diacyl-sn-glycerol => beta-Glc-DAG. UDP-D-glucose + 1,2-Diacyl-sn-glycerol <=> UDP + beta-Glc-DAG (R12898, EC 2.4.1.315). Catalysed by processive 1,2-diacylglycerol beta-glucosyltransferase: HF520_08555, HF520_13355.
UDP-D-glucose + beta-Glc-DAG => Glc2-DAG. UDP-D-glucose + beta-Glc-DAG <=> UDP + Glc2-DAG (R12899, EC 2.4.1.315). Catalysed by processive 1,2-diacylglycerol beta-glucosyltransferase: HF520_08555, HF520_13355.

[Other genes on the map]
HF520_10410: LCP family protein [K01005; EC 2.7.8.-]
HF520_10520: LCP family protein [K01005; EC 2.7.8.-]
HF520_10745: LCP family protein [K01005; EC 2.7.8.-]
HF520_10450: CDP-glycerol--poly(glycerophosphate) glycerophosphotransferase
